2-deoxy-D-ribose 1-phosphate degradation in Micrococcus endophyticus

Class: Carbohydrate degradation. Proteins placed by automatic annotation (unreviewed entries).

Sub-pathway: D-glyceraldehyde 3-phosphate and acetaldehyde from 2-deoxy-alpha-D-ribose 1-phosphate
Step 2 of 2: deoxyribose-phosphate aldolase (EC 4.1.2.4). Genes: deoC (HDA33_001335, A0A7W9JJU5)
  2-deoxy-D-ribose 5-phosphate = D-glyceraldehyde 3-phosphate + acetaldehyde [RHEA:12821]
